Glycogen biosynthesis in Aspergillus coremiiformis

Class: Glycan biosynthesis. Proteins placed by automatic annotation (unreviewed entries).

Member: glycogen(starch) synthase (EC 2.4.1.11). Genes: BDV28DRAFT_89664 (A0A5N6ZAI2)
  [(1->4)-alpha-D-glucosyl](n) + UDP-alpha-D-glucose = [(1->4)-alpha-D-glucosyl](n+1) + UDP + H(+) [RHEA:18549]
Other members. Genes: BDV28DRAFT_143051 (A0A5N6YT11), BDV28DRAFT_78088 (A0A5N6ZBN5)
